EIF5A hypusination in Zygosaccharomyces rouxii

Class: Protein modification. Proteins placed by automatic annotation (unreviewed entries).

Member: deoxyhypusine monooxygenase (EC 1.14.99.29). Genes: LIA1 (ZYRO0G02090g, C5DZ78)
  [eIF5A protein]-deoxyhypusine + AH2 + O2 = [eIF5A protein]-hypusine + A + H2O [RHEA:14101]
